apigeninidin 5-O-glucoside biosynthesis

Organism: Aquilegia coerulea
Source: AcoeruleaCyc enzyme list, placed on PMN pathways by enzyme name (computationally predicted pathway/genome database)

Identifier: PWY-7253
Pathway class: Anthocyanin Biosynthesis
Linked pathways: (2S)-naringenin -> luteolin biosynthesis
Expected taxonomic range: Viridiplantae
Expected taxonomic range: Viridiplantae
References: PMID 11402179, 15944692, 16832053, 12667486, 20458497

Summary (from the reference record of this pathway):
Anthocyanins can be divided in two groups, the common 3-hydroxyanthocyanins which bear a hydroxyl group at the 3-position of the C-ring and the rare 3-deoxyanthocyanidins which are lacking this hydroxyl group. 3-Deoxyanthocyanidins are found mostly in mosses and ferns and have been reported in higher plants especially in the New World angiosperm families Gesneriaceae and Bignoniaceae and some members of the Poaceae such as maize, sorghum and sugarcane. In the highly developed Gesneriaceae species the 3-deoxyanthocyanidins are mostly involved in providing orange-red to scarlet flower colors which have been discussed as attractants for bird pollinators. In addition, they are known to be induced as phytoalexins in response to pathogenic attacks in apple and sorghum [PMID 12667486]. The occurrence of the 3-deoxyanthocyanidins apigeninidin (this pathway) and luteolinidin has been reported from petals of Sinningia cardinalis and silk tissue of maize. Both 3-deoxyanthocyanidins are precursors to the corresponding 5-O-glucosides, i.e. apigeninidin 5-O-glucoside (this pathway) and luteolinidin 5-O-glucoside (see luteolinidin 5-O-glucoside biosynthesis) and the polymerized phlobaphenes in maize [PMID 11402179]. The first committed step of the pathway is the reduction of the respective flavanones forming flavan 4-ols. The structures of the flavan 4-ols have been questioned and a retrodihydrochalcone structure (2,4,4',6-tetrahydroxydihydrochalcone) proposed instead. However, further research is needed to address this question in more detail. Naringenin is the flavanone that starts the apigeninidin 5-O-glucoside biosynthesis. The flavanone 4-reductase catalyzing this reaction has been purified and characterized from Sinningia and maize. It could be demonstrated that the enzyme had a dual activity as it also accepted dihydroflavonols, hence acted as dihydroflavonol 4-reductase (DFR)/flavanone 4-reductase (FNR). The formation of 3-deoxyanthocyanins is influenced by the activity of the flavonoid 3-hydroxylase (F3H), an enzyme involved in the formation of 3-hydroxyanthocyanins, which also competes for the available flavanones. Is the F3H inhibited, e.g in prohexadione-calcium treated Malus [PMID 12667486] or naturally absent or suppressed in certain genotypes the flavanone 4-reductase directs the substrate flow towards the 3-deoxyanthocyanin biosynthesis as no flavan-3,4-diols are available for the dihydroflavonol 4-reductase to act on. The specific anthocyanidin synthase activity which converts the flavanones (here apiforol) to the 3-deoxyanthocyanidins, i.e. apigeninidin has been shown to be expressed in petals of Sinningia but has not yet been purified and characterized. The final step in the pathway is the formation of the 5-O-glucosides which is catalyzed by the 3-deoxyanthocyanin 5-Oglucosyltransferase. This enzyme has been identified and biochemically characterized in petals of Sinningia cardinalis and shown to be very specific for the 3-deoxyanthocyanidins luteolinidin and apigeninidin (this pathway) because it did not accept any other flavonoid substrates (flavonols, flavones, flavanones, 3-hydroxyanthocyanidins) [PMID 20458497]. It has been classified as an UGT88 enzyme, a phylogenetic clade which involves anthocyanidin 5,3-O-glycosyltransferase (see rose anthocyanin biosynthesis I (via cyanidin 5-O-β-D-glucoside)) [PMID 15944692] and chalcone 4'-O-glucosyltransferase (see aurone biosynthesis) [PMID 16832053].

Reaction steps:
1. (2S)-naringenin + NADPH + H+ => apiforol + NADP+ (EC 1.1.1.234; RXN-14425)
   no enzyme is linked to this step in the database
2. apiforol + 2-oxoglutarate + dioxygen => apigeninidin + succinate + CO2 + 2 H2O (EC 1.14.20.-; RXN-14426)
   no enzyme is linked to this step in the database
3. UDP-α-D-glucose + apigeninidin => apigeninidin 5-O-glucoside + UDP + H+ (EC 2.4.1.-; RXN-14427)
   enzyme: apigeninidin 5-O-glucosyltransferase, encoded by Aqcoe5G413800, Aqcoe5G414000

Genes (2): Aqcoe5G413800, Aqcoe5G414000
